Chorismate biosynthesis in Anseongella ginsenosidimutans

Class: Metabolic intermediate biosynthesis. Proteins placed by automatic annotation (unreviewed entries).

Sub-pathway: chorismate from D-erythrose 4-phosphate and phosphoenolpyruvate
Step 3 of 7: 3-dehydroquinate dehydratase (EC 4.2.1.10). Genes: aroQ (EDD80_104211, A0A4R3KSA4)
  3-dehydroquinate = 3-dehydroshikimate + H2O [RHEA:21096]
Step 5 of 7: shikimate kinase (EC 2.7.1.71). Genes: aroK (EDD80_101647, A0A4R3KZF2)
  shikimate + ATP = 3-phosphoshikimate + ADP + H(+) [RHEA:13121]
Step 6 of 7: 3-phosphoshikimate 1-carboxyvinyltransferase (EC 2.5.1.19). Genes: aroA (EDD80_11341, A0A4R3KM36)
  3-phosphoshikimate + phosphoenolpyruvate = 5-O-(1-carboxyvinyl)-3-phosphoshikimate + phosphate [RHEA:21256]
Step 7 of 7: chorismate synthase (EC 4.2.3.5). Genes: aroC (EDD80_11342, A0A4R3KNI4)
  5-O-(1-carboxyvinyl)-3-phosphoshikimate = chorismate + phosphate [RHEA:21020]
